A KEGG organism pathway
Organism: Mycolicibacterium boenickei (Prokaryotes > Bacteria > Actinomycetota > Mycolicibacterium)
Projected from a reference pathway through KEGG orthologs, so not all of it need apply to this organism.

Genes
ssb (MBOE_11810): single-stranded DNA-binding protein [K03111]
MBOE_33140: single-stranded DNA-binding protein [K03111]
recF (MBOE_12300): DNA replication and repair protein RecF [K03629]
recO (MBOE_34800): DNA repair protein RecO [K03584]
recR (MBOE_07760): recombination protein RecR [K06187]
recA (MBOE_48700): protein RecA [K03553]
MBOE_38770: DNA polymerase I [K02335; EC 2.7.7.7]
ruvA (MBOE_47040): Holliday junction ATP-dependent DNA helicase RuvA [K03550]
ruvB (MBOE_47030): Holliday junction ATP-dependent DNA helicase RuvB [K03551; EC 5.6.2.4]
ruvC (MBOE_47050): crossover junction endodeoxyribonuclease RuvC [K01159; EC 3.1.21.10]
recG (MBOE_51410): ATP-dependent DNA helicase RecG [K03655; EC 5.6.2.4]
MBOE_00020: hypothetical protein [K03582; EC 3.1.11.5]
recC (MBOE_63090): RecBCD enzyme subunit RecC [K03583; EC 3.1.11.5]
recD (MBOE_63130): RecBCD enzyme subunit RecD [K03581; EC 3.1.11.5]
dnaE1 (MBOE_44610): DNA-directed DNA polymerase [K02337; EC 2.7.7.7]
dnaN (MBOE_12280): DNA polymerase III subunit beta [K02338; EC 2.7.7.7]
MBOE_07820: hypothetical protein [K02343; EC 2.7.7.7]
MBOE_34120: hypothetical protein [K02340; EC 2.7.7.7]
MBOE_06110: DNA polymerase III subunit delta' [K02341; EC 2.7.7.7]
MBOE_07710: DNA polymerase III subunit epsilon [K02342; EC 2.7.7.7]
MBOE_36730: hypothetical protein [K02342; EC 2.7.7.7]
priA_2 (MBOE_45770): putative primosomal protein N' [K04066; EC 5.6.2.4]

Name of this pathway: Homologous recombination - Mycolicibacterium boenickei
KEGG pathway mbok03440
Class: Genetic Information Processing > Replication and repair
